Protein export - Raphidiopsis curvata
KEGG pathway rcs03060
Organism: Raphidiopsis curvata (Prokaryotes > Bacteria > Cyanobacteriota > Raphidiopsis)
Projected from a reference pathway through KEGG orthologs, so not all of it need apply to this organism.
Class: Genetic Information Processing > Folding, sorting and degradation

Genes
NIES932_09850: preprotein translocase subunit SecY [K03076]
NIES932_15480: preprotein translocase subunit SecE [K03073]
NIES932_09980: preprotein translocase subunit SecG [K03075]
NIES932_24090: protein-export membrane protein SecD [K03072]
NIES932_24080: protein-export membrane protein SecF [K03074]
NIES932_10510: YidC/Oxa1 family lipolytic protein [K03217]
NIES932_12430: preprotein translocase SecA subunit [K03070; EC 7.4.2.8]
NIES932_10820: signal recognition particle protein [K03106; EC 3.6.5.4]
NIES932_06560: signal recognition particle-docking protein FtsY [K03110]
NIES932_00540: hypothetical protein [K01551; EC 7.3.2.7, 7.3.-.-]
NIES932_28970: putative arsenical pump-driving ATPase [K01551; EC 7.3.2.7, 7.3.-.-]
NIES932_30930: twin arginine-targeting protein translocase [K03116]
NIES932_01380: Sec-independent protein translocase, TatC subunit [K03118]
NIES932_01670: signal peptidase I [K03100; EC 3.4.21.89]
NIES932_04220: signal peptidase I [K03100; EC 3.4.21.89]
NIES932_28890: lipoprotein signal peptidase [K03101; EC 3.4.23.36]
